MapMan bin: Vesicle trafficking > ER export trafficking > Coat protein II (COPII) coatomer machinery > coat protein complex > Sec23/24 cargo adaptor subcomplex
Species: Zostera marina
Database: MapMan bin assignment (PLAZA 5.0)
Identifier: 22.1.1.1.3
Parent bin: Vesicle trafficking > ER export trafficking > Coat protein II (COPII) coatomer machinery > coat protein complex
Child terms with annotated genes: Vesicle trafficking > ER export trafficking > Coat protein II (COPII) coatomer machinery > coat protein complex > Sec23/24 cargo adaptor subcomplex > component Sec23 (3); Vesicle trafficking > ER export trafficking > Coat protein II (COPII) coatomer machinery > coat protein complex > Sec23/24 cargo adaptor subcomplex > component Sec24 (3)

Vesicle trafficking > ER export trafficking > Coat protein II (COPII) coatomer machinery > coat protein complex > Sec23/24 cargo adaptor subcomplex > component Sec23 (3):
Zosma01g40810 Zosma06g23970 Zosma05g29680

Vesicle trafficking > ER export trafficking > Coat protein II (COPII) coatomer machinery > coat protein complex > Sec23/24 cargo adaptor subcomplex > component Sec24 (3):
- Zosma02g01250
- Zosma05g28070
- Zosma04g17440
